MapMan bin: Protein homeostasis > ubiquitin-proteasome system > ubiquitin-fold protein deconjugation > SUMO deconjugation
Species: Oryza sativa ssp. japonica
Database: MapMan bin assignment (PLAZA 5.0)
Identifier: 19.2.3.2
Parent bin: Protein homeostasis > ubiquitin-proteasome system > ubiquitin-fold protein deconjugation
Child terms with annotated genes: Protein homeostasis > ubiquitin-proteasome system > ubiquitin-fold protein deconjugation > SUMO deconjugation > protease (ELS) (2); Protein homeostasis > ubiquitin-proteasome system > ubiquitin-fold protein deconjugation > SUMO deconjugation > protease (SPF) (1); Protein homeostasis > ubiquitin-proteasome system > ubiquitin-fold protein deconjugation > SUMO deconjugation > protease (OTS) (2); Protein homeostasis > ubiquitin-proteasome system > ubiquitin-fold protein deconjugation > SUMO deconjugation > protease (FUG) (1); Protein homeostasis > ubiquitin-proteasome system > ubiquitin-fold protein deconjugation > SUMO deconjugation > peptidase (DeSI) (3)

Protein homeostasis > ubiquitin-proteasome system > ubiquitin-fold protein deconjugation > SUMO deconjugation > protease (ELS) (2):
LOC4326283, LOC4332808

Protein homeostasis > ubiquitin-proteasome system > ubiquitin-fold protein deconjugation > SUMO deconjugation > protease (SPF) (1):
- LOC4338081 (probable ubiquitin-like-specific protease 2B)

Protein homeostasis > ubiquitin-proteasome system > ubiquitin-fold protein deconjugation > SUMO deconjugation > protease (OTS) (2):
- LOC4341072 (ubiquitin-like-specific protease 1D)
- LOC4352746 (ubiquitin-like-specific protease 1C)

Protein homeostasis > ubiquitin-proteasome system > ubiquitin-fold protein deconjugation > SUMO deconjugation > protease (FUG) (1):
Os11g0214001

Protein homeostasis > ubiquitin-proteasome system > ubiquitin-fold protein deconjugation > SUMO deconjugation > peptidase (DeSI) (3):
LOC112937883, LOC4348873, LOC4331115
